Upstream protein: Poldip2
Organism: Mus musculus (translated from human by orthology)
Modification: phosphorylation
Evidence: text mining, prediction, high-throughput screens or automatic expansion of pathway diagrams; not curated as such by hand; the effect may be indirect
Protein name: Polymerase delta-interacting protein 2

Proteins and sites reported downstream:
1. Tp53: Ser23 [REACH; PMID 24797518]